A KEGG organism pathway
Organism: Nitrosomonas europaea (Prokaryotes > Bacteria > Betaproteobacteria > Nitrosomonas)
Genes are placed on KEGG's reference pathway by orthology. The organism may not use every step.

[Interactions and regulation (reference wiring, genes placed by orthology)]
* NE0174 [iscS] activates NE1407 [tusA].
* NE2351 [moaD] binds thiF/moeZ.
* NE0174 [iscS] activates thiF/moeZ.

[Genes]
* NE0174: Aminotransferase class-V [K04487; EC 2.8.1.7]
* NE1407: Uncharacterized protein family UPF0033 [K04085; EC 2.8.1.-]
* trmU (NE0963): trmU; tRNA 5-methylaminomethyl-2-thiouridylate-methyltransferase protein [K00566; EC 2.8.1.13]
* NE2351: DUF170 [K03636]
* thiF (NE1783): NAD binding site:UBA/THIF-type NAD/FAD binding fold [K21029; EC 2.7.7.80]
* moeZ (NE2353): Dinucleotide-utilizing enzymes involved in molybdopterin and thiamine biosynthesis family 2 [K21147; EC 2.7.7.80, 2.7.7.-, 2.8.1.11, 2.8.1.-]
* NE0285: DUF170 [K03154]
* NE2352: Mov34 family [K21140; EC 3.13.1.6]

Name of this pathway: Sulfur relay system - Nitrosomonas europaea
KEGG pathway neu04122
Class: Genetic Information Processing > Folding, sorting and degradation
